Organism: Pisum sativum
Source: MapMan bin assignment (PLAZA 5.0)

Genes assigned to this bin (21):
Psat7g202800, Psat5g153480, Psat0ss3101g0040, Psat5g267480, Psat5g040520, Psat4g041200, Psat6g029120, Psat3g144640, Psat5g041400, Psat5g153560, Psat0s789g0240, Psat1g026720, Psat5g267640, Psat5g135200, Psat3g144560, Psat5g041320, Psat1g202360, Psat5g028840, Psat6g194960, Psat5g302280, Psat5g153600

MapMan bin: Protein modification > phosphorylation > TKL protein kinase superfamily > G-Lectin protein kinase families > protein kinase (SD-2)
Identifier: 18.4.1.24.2
Parent bin: Protein modification > phosphorylation > TKL protein kinase superfamily > G-Lectin protein kinase families
